Organism: Carica papaya
Source: MapMan bin assignment (PLAZA 5.0)

Genes assigned to this bin (1):
- Cpa.g.sc259.6

MapMan bin: RNA processing > pre-mRNA splicing > spliceosome assembly and disassembly > RNA helicase activities > RNA helicase (Sub2)
Identifier: 16.2.7.1.1
Parent bin: RNA processing > pre-mRNA splicing > spliceosome assembly and disassembly > RNA helicase activities
